Organism: Erigeron canadensis
Source: MapMan bin assignment (PLAZA 5.0)

Genes assigned to this bin (1):
- ECA248G1530

MapMan bin: Protein translocation > mitochondrion > inner mitochondrion membrane TIM22 insertion system > component Tim9
Identifier: 23.2.4.3
Parent bin: Protein translocation > mitochondrion > inner mitochondrion membrane TIM22 insertion system
